One subsystem of EMBL GEMs Ferrimonas kyonanensis DSM 18153, a genome-scale metabolic model of Ferrimonas kyonanensis DSM 18153: 3 reactions and 3 genes.
The model file names no subsystems; reactions are grouped by the subsystem or pathway that their identifiers have in BiGG, VMH, KEGG or MetaCyc, so a group may be only a fragment of its pathway.

reaction | equation | compartment | EC | gene rule | PMID
Adenylate kinase | CMP + CTP <=> 2 CDP | cytosol | - | WP_028113784.1 | -
Adenylate kinase | CTP + DCMP <=> CDP + DCDP | cytosol | - | WP_028113784.1 | -
Sulfate adenylyltransferase | ATP + H+ + Sulfate => Adenosine 5'-phosphosulfate + Diphosphate | cytosol | 2.7.7.4 | WP_028112191.1 and WP_028112192.1 | -

Genes: WP_028113784.1, WP_028112191.1, WP_028112192.1

Subsystem: Nucleotides